Calvin cycle in Martinezella leucaenae

Class: Carbohydrate biosynthesis. Proteins placed by automatic annotation (unreviewed entries).

Member: fructose-bisphosphate aldolase (EC 4.1.2.13). Genes: GGE60_001032 (A0A7W6ZQM8), GGE60_005172 (A0A7W6ZZH9), GGE60_004189 (A0A7W7ELK6)
  beta-D-fructose 1,6-bisphosphate = D-glyceraldehyde 3-phosphate + dihydroxyacetone phosphate [RHEA:14729]
